A KEGG organism pathway
Organism: Legionella sainthelensi (Prokaryotes > Bacteria > other Gammaproteobacteria > Legionella)
Genes are placed on KEGG's reference pathway by orthology. The organism may not use every step.

## Reaction sequence 1
(1) 3-Phospho-D-glycerate => 3-Phosphonooxypyruvate. 3-Phospho-D-glycerate + NAD+ <=> 3-Phosphonooxypyruvate + NADH + H+ (R01513, EC 1.1.1.95). Catalysed by D-3-phosphoglycerate dehydrogenase / 2-oxoglutarate reductase: CAB17_07960.
(2) 3-Phosphonooxypyruvate => O-Phospho-L-serine. O-Phospho-L-serine + 2-Oxoglutarate <=> 3-Phosphonooxypyruvate + L-Glutamate (R04173, EC 2.6.1.52). Catalysed by phosphoserine aminotransferase: serC (CAB17_13130).
(3) O-Phospho-L-serine => L-Serine. O-Phospho-L-serine + H2O <=> L-Serine + Orthophosphate (R00582, EC 3.1.3.3). Catalysed by phosphoserine phosphatase: CAB17_07965.

## Reaction sequence 2 (genes listed for only part of it)
(1) Glycine => L-Serine. 5,10-Methylenetetrahydrofolate + Glycine + H2O <=> Tetrahydrofolate + L-Serine (R00945, EC 2.1.2.1). Catalysed by glycine hydroxymethyltransferase: CAB17_08460, CAB17_13915.
(2) L-Serine => Hydroxypyruvate. Reaction R00588. No gene is listed for this step.
(3) Hydroxypyruvate => D-Glycerate. D-Glycerate + NAD+ <=> Hydroxypyruvate + NADH + H+ (R01388, EC 1.1.1.29). Catalysed by glycerate dehydrogenase: CAB17_15050.
(4) D-Glycerate => 2-Phospho-D-glycerate. Reaction R08572. No gene is listed for this step.
(5) 2-Phospho-D-glycerate <=> Phosphoenolpyruvate. 2-Phospho-D-glycerate <=> Phosphoenolpyruvate + H2O (R00658, EC 4.2.1.11). Catalysed by enolase 1/2/3: CAB17_17900.
(6) Phosphoenolpyruvate => Oxaloacetate. Orthophosphate + Oxaloacetate <=> H2O + Phosphoenolpyruvate + CO2 (R00345, EC 4.1.1.31). Catalysed by phosphoenolpyruvate carboxylase: CAB17_01295.
(7) Oxaloacetate => (S)-Malate. (S)-Malate + NAD+ <=> Oxaloacetate + NADH + H+ (R00342, EC 1.1.1.37). Catalysed by malate dehydrogenase: CAB17_01030.
(8) (S)-Malate => L-Malyl-CoA. Reaction R01256. No gene is listed for this step.
(9) L-Malyl-CoA => Glyoxylate. Reaction R00473. No gene is listed for this step.
(10) Glyoxylate => Glycine. Reaction R00588. No gene is listed for this step.

## Further reactions
- Acetate <=> Acetyl phosphate. ATP + Acetate <=> ADP + Acetyl phosphate (R00315, EC 2.7.2.1). Catalysed by acetate kinase: CAB17_17105.
- Acetyl phosphate <=> Acetyl-CoA. Acetyl-CoA + Orthophosphate <=> CoA + Acetyl phosphate (R00230, EC 2.3.1.8). Catalysed by phosphate acetyltransferase: CAB17_17110.
- Acetate <=> Acetyl-CoA. ATP + Acetate + CoA <=> AMP + Diphosphate + Acetyl-CoA (R00235, EC 6.2.1.1). Catalysed by acetyl-CoA synthetase: acs (CAB17_03165).
- L-Tyrosine => Tyramine. L-Tyrosine <=> Tyramine + CO2 (R00736, EC 4.1.1.25). Catalysed by tyrosine decarboxylase / aspartate 1-decarboxylase: CAB17_17095.
- (2R)-3-Sulfolactate => 3-Sulfopyruvate. (2R)-3-Sulfolactate + NAD+ <=> 3-Sulfopyruvate + NADH + H+ (R07136, EC 1.1.1.37). Catalysed by malate dehydrogenase: CAB17_01030.
- Glycerone phosphate <=> D-Fructose 1,6-bisphosphate. D-Fructose 1,6-bisphosphate <=> Glycerone phosphate + D-Glyceraldehyde 3-phosphate (R01068, EC 4.1.2.13). Catalysed by fructose-bisphosphate aldolase, class I: CAB17_00390.
- D-Fructose 6-phosphate => D-Fructose 1,6-bisphosphate. ATP + D-Fructose 6-phosphate <=> ADP + D-Fructose 1,6-bisphosphate (R00756, EC 2.7.1.11). Catalysed by ATP-dependent phosphofructokinase / diphosphate-dependent phosphofructokinase: CAB17_10335.
- L-Serine => 5,10-Methylenetetrahydromethanopterin. L-Serine + 5,6,7,8-Tetrahydromethanopterin <=> 5,10-Methylenetetrahydromethanopterin + Glycine + H2O (R09099, EC 2.1.2.1). Catalysed by glycine hydroxymethyltransferase: CAB17_08460, CAB17_13915.
- 2-Phospho-D-glycerate <=> 3-Phospho-D-glycerate (R01518, EC 5.4.2.11, 5.4.2.12). Catalysed by 2,3-bisphosphoglycerate-dependent phosphoglycerate mutase: CAB17_03325; 2,3-bisphosphoglycerate-independent phosphoglycerate mutase: CAB17_00270.
- Formate => CO2. Formate + NAD+ <=> H+ + CO2 + NADH (R00519, EC 1.17.1.9). Catalysed by formate dehydrogenase: CAB17_13770.
- Pyruvate => Phosphoenolpyruvate. ATP + Pyruvate + H2O <=> AMP + Phosphoenolpyruvate + Orthophosphate (R00199, EC 2.7.9.2). Catalysed by pyruvate, water dikinase: CAB17_15650.
- S-(Hydroxymethyl)glutathione => S-Formylglutathione. S-(Hydroxymethyl)glutathione + NAD+ <=> S-Formylglutathione + NADH + H+ (R06983, EC 1.1.1.284). Catalysed by S-(hydroxymethyl)glutathione dehydrogenase / alcohol dehydrogenase: CAB17_17680.
- S-Formylglutathione => Formate. S-Formylglutathione + H2O <=> Formate + Glutathione (R00527, EC 3.1.2.12). Catalysed by S-formylglutathione hydrolase: fghA (CAB17_17675).

This pathway is Methane metabolism - Legionella sainthelensi.
KEGG pathway lsh00680
Class: Metabolism > Energy metabolism

## Modules complete in this genome
- Serine biosynthesis, glycerate-3P => serine (M00020)
